Organism: Roseicyclus elongatus DSM 19469. Proteins placed by automatic annotation (unreviewed entries).

Sub-pathway: spermidine from putrescine
Step 1 of 1: spermidine synthase (EC 2.5.1.16). Genes: speE (roselon_02734, W8RUW2)
  S-adenosyl 3-(methylsulfanyl)propylamine + putrescine = S-methyl-5'-thioadenosine + spermidine + H(+) [RHEA:12721]

Pathway: spermidine biosynthesis (amine and polyamine biosynthesis) in Roseicyclus elongatus DSM 19469.
